Pathway: Tryptophan metabolism - Kribbella soli
KEGG pathway ksl00380
Organism: Kribbella soli (Prokaryotes > Bacteria > Actinomycetota > Kribbella)
Genes are placed on KEGG's reference pathway by orthology. The organism may not use every step.
Class: Metabolism > Amino acid metabolism

Tryptophan metabolism, tryptophan => kynurenine => 2-aminomuconate (module M00038, partly present):
1. L-Tryptophan => L-Formylkynurenine. L-Tryptophan + Oxygen <=> L-Formylkynurenine (R00678, EC 1.13.11.11). Catalysed by tryptophan 2,3-dioxygenase: OG809_19750.
2. L-Formylkynurenine => L-Kynurenine. Reaction R01959. No gene is listed for this step.
3. L-Kynurenine => 3-Hydroxy-L-kynurenine. L-Kynurenine + Oxygen + NADPH + H+ <=> 3-Hydroxy-L-kynurenine + NADP+ + H2O (R01960, EC 1.14.13.9). Catalysed by kynurenine 3-monooxygenase: OG809_02135.
4. 3-Hydroxy-L-kynurenine => 3-Hydroxyanthranilate. 3-Hydroxy-L-kynurenine + H2O <=> 3-Hydroxyanthranilate + L-Alanine (R02668, EC 3.7.1.3). Catalysed by kynureninase: kynU (OG809_02140).
5. 3-Hydroxyanthranilate => 2-Amino-3-carboxymuconate semialdehyde. 3-Hydroxyanthranilate + Oxygen <=> 2-Amino-3-carboxymuconate semialdehyde (R02665, EC 1.13.11.6). Catalysed by 3-hydroxyanthranilate 3,4-dioxygenase: OG809_02120.
6. 2-Amino-3-carboxymuconate semialdehyde => 2-Aminomuconate semialdehyde. 2-Amino-3-carboxymuconate semialdehyde <=> 2-Aminomuconate semialdehyde + CO2 (R04323, EC 4.1.1.45). Catalysed by aminocarboxymuconate-semialdehyde decarboxylase: OG809_02115, OG809_28815.
7. 2-Aminomuconate semialdehyde => 2-Aminomuconate. 2-Aminomuconate semialdehyde + NAD+ + H2O <=> 2-Aminomuconate + H+ + NADH (R03889, EC 1.2.1.32). Catalysed by aminomuconate-semialdehyde/2-hydroxymuconate-6-semialdehyde dehydrogenase: OG809_02130.

Further reactions:
* 5-Hydroxy-L-tryptophan => Serotonin. 5-Hydroxy-L-tryptophan <=> Serotonin + CO2 (R02701, EC 4.1.1.28). Catalysed by aromatic-L-amino-acid/L-tryptophan decarboxylase: OG809_36310.
* L-Tryptophan => Tryptamine. L-Tryptophan <=> Tryptamine + CO2 (R00685, EC 4.1.1.105, 4.1.1.28). Catalysed by aromatic-L-amino-acid/L-tryptophan decarboxylase: OG809_36310.
* 3-Hydroxyanthranilate => Cinnavalininate. 2 3-Hydroxyanthranilate + 4 Oxygen <=> Cinnavalininate + 2 Superoxide + 2 Hydrogen peroxide + 2 H+ (R02670, EC 1.11.1.21). Catalysed by catalase-peroxidase: katG (OG809_03965).
* Indole-3-acetaldehyde => Indole-3-acetate. Indole-3-acetaldehyde + NAD+ + H2O <=> Indole-3-acetate + NADH + H+ (R02678, EC 1.2.1.3). Catalysed by aldehyde dehydrogenase (NAD+): OG809_18490.
* (Indol-3-yl)acetamide => Indole-3-acetate. (Indol-3-yl)acetamide + H2O <=> Indole-3-acetate + Ammonia (R03096, EC 3.5.1.4, 3.5.1.-). Catalysed by amidase: OG809_17645, OG809_26715, OG809_19400; indoleacetamide hydrolase: OG809_17210.
* 3-Indoleacetonitrile => Indole-3-acetate. 3-Indoleacetonitrile + 2 H2O <=> Indole-3-acetate + Ammonia (R03093, EC 3.5.5.1). Catalysed by nitrilase: OG809_28615.
* 3-Indoleacetonitrile => (Indol-3-yl)acetamide. (Indol-3-yl)acetamide <=> 3-Indoleacetonitrile + H2O (R04020, EC 4.2.1.84). Catalysed by nitrile hydratase subunit alpha: nthA (OG809_34975); nitrile hydratase subunit beta: nthB (OG809_34980).
* L-Formylkynurenine => Formylanthranilate. L-Formylkynurenine + H2O <=> Formylanthranilate + L-Alanine (R03936, EC 3.7.1.3). Catalysed by kynureninase: kynU.
* L-Kynurenine => Anthranilate. L-Kynurenine + H2O <=> Anthranilate + L-Alanine (R00987, EC 3.7.1.3). Catalysed by kynureninase: kynU.
* 2-Oxoadipate => Glutaryl-CoA. 2-Oxoadipate + CoA + NAD+ <=> Glutaryl-CoA + CO2 + NADH + H+ (R01933, EC 1.2.1.-). Catalysed by dihydrolipoyl dehydrogenase: lpdA (OG809_26250), lpdA (OG809_32600).
* Glutaryl-CoA => Crotonoyl-CoA. Glutaryl-CoA + Electron-transferring flavoprotein <=> Crotonoyl-CoA + Reduced electron-transferring flavoprotein + CO2 (R02488, EC 1.3.8.6). Catalysed by glutaryl-CoA dehydrogenase: OG809_28065.
* Crotonoyl-CoA => (S)-3-Hydroxybutanoyl-CoA. (S)-3-Hydroxybutanoyl-CoA <=> Crotonoyl-CoA + H2O (R03026, EC 4.2.1.17). Catalysed by enoyl-CoA hydratase: OG809_40620; 3-hydroxyacyl-CoA dehydrogenase / enoyl-CoA hydratase / 3-hydroxybutyryl-CoA epimerase: OG809_29640.
* (S)-3-Hydroxybutanoyl-CoA => Acetoacetyl-CoA. (S)-3-Hydroxybutanoyl-CoA + NAD+ <=> Acetoacetyl-CoA + NADH + H+ (R01975, EC 1.1.1.35). Catalysed by 3-hydroxyacyl-CoA dehydrogenase / enoyl-CoA hydratase / 3-hydroxybutyryl-CoA epimerase: OG809_29640.
* Acetoacetyl-CoA => Acetyl-CoA. 2 Acetyl-CoA <=> CoA + Acetoacetyl-CoA (R00238, EC 2.3.1.9). Catalysed by acetyl-CoA C-acetyltransferase: OG809_19805, OG809_29635, OG809_30560, OG809_40910, OG809_23420.
* 2-Aminomuconate => gamma-Oxalocrotonate. 2-Aminomuconate + H2O <=> gamma-Oxalocrotonate + Ammonia (R03887, EC 3.5.99.5). Catalysed by 2-aminomuconate deaminase: OG809_02125.
* 5-Hydroxykynurenine => 5-Hydroxykynurenamine. 5-Hydroxykynurenamine + CO2 <=> 5-Hydroxykynurenine (R04909, EC 4.1.1.28). Catalysed by aromatic-L-amino-acid/L-tryptophan decarboxylase: OG809_36310.
* 5-Hydroxyindoleacetaldehyde => 5-Hydroxyindoleacetate. 5-Hydroxyindoleacetaldehyde + NAD+ + H2O <=> 5-Hydroxyindoleacetate + H+ + NADH (R04903, EC 1.2.1.3). Catalysed by aldehyde dehydrogenase (NAD+): OG809_18490.

Compounds on the reference map, across all species:
Acetyl-CoA; L-Tryptophan; Anthranilate; 2-Oxoadipate; L-Kynurenine; Indolepyruvate; Acetoacetyl-CoA; Tryptamine; Indole; Glutaryl-CoA; 3-Hydroxyanthranilate; Indole-3-acetaldehyde; 5-Hydroxy-L-tryptophan; Serotonin; Crotonoyl-CoA; Indole-3-acetate; Indole-3-ethanol; N-Acetylserotonin; 7,8-Dihydroxykynurenate; (S)-3-Hydroxybutanoyl-CoA; 7,8-Dihydro-7,8-dihydroxykynurenate; 4-(2-Aminophenyl)-2,4-dioxobutanoate; Melatonin; 4-Hydroxy-2-quinolinecarboxylic acid; 2-Aminophenol; 2-Aminophenoxazin-3-one; N-Acetylisatin; 2-Aminomuconate; N-Acetylindoxyl; Xanthurenic acid; (Indol-3-yl)acetamide; L-Formylkynurenine; 2,3-Dihydroxyindole; Indole-3-acetaldehyde oxime; 3-Indoleacetonitrile; 3-Hydroxy-L-kynurenine; (Indol-3-yl)glycolaldehyde; gamma-Oxalocrotonate; 2-Formylaminobenzaldehyde; Quinolinate; 2-Aminomuconate semialdehyde; 2-Amino-3-carboxymuconate semialdehyde; 5-Hydroxyindoleacetaldehyde; 5-Hydroxyindoleacetate; 3-Hydroxykynurenamine; 4,8-Dihydroxyquinoline; 5-Hydroxykynurenamine; 4,6-Dihydroxyquinoline; Cinnavalininate; 5-(3'-Carboxy-3'-oxopropenyl)-4,6-dihydroxypicolinate; Formyl-N-acetyl-5-methoxykynurenamine; 6-Hydroxymelatonin; 3-Methylindolepyruvate; 4-(2-Amino-3-hydroxyphenyl)-2,4-dioxobutanoate; 5-Hydroxyindolepyruvate; Formyl-5-hydroxykynurenamine; 5-Hydroxy-N-formylkynurenine; 5-Hydroxykynurenine; 4-(2-Amino-5-hydroxyphenyl)-2,4-dioxobutanoate; Formylanthranilate; 5-(2'-Formylethyl)-4,6-dihydroxypicolinate; 5-(2'-Carboxyethyl)-4,6-dihydroxypicolinate; 5-(3'-Carboxy-3'-oxopropyl)-4,6-dihydroxypicolinate; Indoxyl; 5-Methoxytryptamine; 5-Methoxyindoleacetate; 6-Hydroxykynurenate; 8-Methoxykynurenate; 3-Methoxyanthranilate; 5-Hydroxyindoleacetylglycine; 3-Methyldioxyindole; 2-Formaminobenzoylacetate; Glucobrassicin; N-Methylserotonin; N-Methyltryptamine; Skatole; Picolinic acid; Indolylmethylthiohydroximate; Indolylmethyl-desulfoglucosinolate; S-(Indolylmethylthiohydroximoyl)-L-cysteine; N-Hydroxyl-tryptamine; (R)-(Indol-3-yl)lactate; 2-Oxoindole-3-acetate

Related pathways:
* Glycolysis / Gluconeogenesis; Benzoate degradation; Phenylalanine, tyrosine and tryptophan biosynthesis; Aminobenzoate degradation; Nicotinate and nicotinamide metabolism
